L-threonine biosynthesis in Cryobacterium algoritolerans

Class: Amino-acid biosynthesis. Proteins placed by automatic annotation (unreviewed entries).

Sub-pathway: L-threonine from L-aspartate
Step 1 of 5: aspartate kinase (EC 2.7.2.4). Genes: E3O19_07260 (A0A4R8WU95)
  L-aspartate + ATP = 4-phospho-L-aspartate + ADP [RHEA:23776]
Step 2 of 5: aspartate-semialdehyde dehydrogenase (EC 1.2.1.11). Genes: asd (E3O19_07255, A0A4R8WU53)
  L-aspartate 4-semialdehyde + phosphate + NADP(+) = 4-phospho-L-aspartate + NADPH + H(+) [RHEA:24284]
Step 3 of 5: homoserine dehydrogenase (EC 1.1.1.3). Genes: E3O19_10915 (A0A4R8WR30)
  L-homoserine + NAD(+) = L-aspartate 4-semialdehyde + NADH + H(+) [RHEA:15757]
  L-homoserine + NADP(+) = L-aspartate 4-semialdehyde + NADPH + H(+) [RHEA:15761]
Step 4 of 5: homoserine kinase (EC 2.7.1.39). Genes: thrB (E3O19_10905, A0A4R8WQW3)
  L-homoserine + ATP = O-phospho-L-homoserine + ADP + H(+) [RHEA:13985]
Step 5 of 5: threonine synthase (EC 4.2.3.1). Genes: E3O19_10910 (A0A4R8WS81)
  O-phospho-L-homoserine + H2O = L-threonine + phosphate [RHEA:10840]
